# Vesicle trafficking > post-Golgi trafficking > vesicle tethering > RAB-GTPase membrane association > RAB-GTPase geranylgeranyltransferase (RGT) complex > subunit alpha

Organism: Cardamine hirsuta
Source: MapMan bin assignment (PLAZA 5.0)

Genes assigned to this bin (1):
- CARHR231880

Identifier: 22.3.4.4.1.1
Parent bin: Vesicle trafficking > post-Golgi trafficking > vesicle tethering > RAB-GTPase membrane association > RAB-GTPase geranylgeranyltransferase (RGT) complex
